Organism: Botrytis paeoniae. Proteins placed by automatic annotation (unreviewed entries).

Sub-pathway: protoheme from protoporphyrin-IX
Step 1 of 1: protoporphyrin ferrochelatase (EC 4.98.1.1). Genes: BPAE_0032g00430 (A0A4Z1FXU2)
  heme b + 2 H(+) = protoporphyrin IX + Fe(2+) [RHEA:22584]

Pathway: protoheme biosynthesis (porphyrin-containing compound metabolism) in Botrytis paeoniae.
